A KEGG organism pathway
Organism: Rippkaea orientalis PCC 8801 (Prokaryotes > Bacteria > Cyanobacteriota > Rippkaea)
The steps and any description are KEGG's general ones. This genome's genes are matched to them by orthology.

Reaction sequence 1:
Step 1: L-Aspartate => 4-Phospho-L-aspartate. ATP + L-Aspartate <=> ADP + 4-Phospho-L-aspartate (R00480, EC 2.7.2.4). Catalysed by aspartate kinase: PCC8801_1145.
Step 2: 4-Phospho-L-aspartate => L-Aspartate 4-semialdehyde. L-Aspartate 4-semialdehyde + Orthophosphate + NADP+ <=> 4-Phospho-L-aspartate + NADPH + H+ (R02291, EC 1.2.1.11). Catalysed by aspartate-semialdehyde dehydrogenase: PCC8801_2926.
Step 3: L-Aspartate 4-semialdehyde <=> L-Homoserine. L-Homoserine + NAD+ <=> L-Aspartate 4-semialdehyde + NADH + H+ (R01773, EC 1.1.1.3). Catalysed by homoserine dehydrogenase: PCC8801_0799. Alternatively: L-Homoserine + NADP+ <=> L-Aspartate 4-semialdehyde + NADPH + H+ (R01775, EC 1.1.1.3). Catalysed by homoserine dehydrogenase: PCC8801_0799.
Step 4: L-Homoserine => O-Phospho-L-homoserine. ATP + L-Homoserine <=> ADP + O-Phospho-L-homoserine (R01771, EC 2.7.1.39). Catalysed by homoserine kinase: PCC8801_1871.
Step 5: O-Phospho-L-homoserine => L-Threonine. O-Phospho-L-homoserine + H2O <=> L-Threonine + Orthophosphate (R01466, EC 4.2.3.1). Catalysed by threonine synthase: PCC8801_1025, PCC8801_4028.

Reaction sequence 2:
Step 1: Glycine + Lipoylprotein <=> [Protein]-S8-aminomethyldihydrolipoyllysine + CO2 (R03425, EC 1.4.4.2). Catalysed by glycine cleavage system P protein (glycine dehydrogenase): PCC8801_3557.
Step 2: [Protein]-S8-aminomethyldihydrolipoyllysine + Tetrahydrofolate <=> Dihydrolipoylprotein + 5,10-Methylenetetrahydrofolate + Ammonia (R04125, EC 2.1.2.10). Catalysed by glycine cleavage system T protein (aminomethyltransferase): PCC8801_3824.
Step 3: Dihydrolipoylprotein => Lipoylprotein. Dihydrolipoylprotein + NAD+ <=> Lipoylprotein + NADH + H+ (R03815, EC 1.8.1.4). Catalysed by dihydrolipoyl dehydrogenase: PCC8801_3920.
Step 4: From the substrate of step 2: Glycine + Tetrahydrofolate => Ammonia + 5,10-Methylenetetrahydrofolate. Glycine + Tetrahydrofolate + NAD+ <=> 5,10-Methylenetetrahydrofolate + Ammonia + CO2 + NADH + H+ (R01221, EC 1.4.1.27). Catalysed by glycine cleavage system P protein (glycine dehydrogenase): PCC8801_3557; dihydrolipoyl dehydrogenase: PCC8801_3920; glycine cleavage system T protein (aminomethyltransferase): PCC8801_3824; glycine cleavage system H protein: PCC8801_1269.

Further reactions:
* Glycine <=> L-Serine. 5,10-Methylenetetrahydrofolate + Glycine + H2O <=> Tetrahydrofolate + L-Serine (R00945, EC 2.1.2.1). Catalysed by glycine hydroxymethyltransferase: PCC8801_0756.
* 3-Phospho-D-glycerate <=> 3-Phosphonooxypyruvate. 3-Phospho-D-glycerate + NAD+ <=> 3-Phosphonooxypyruvate + NADH + H+ (R01513, EC 1.1.1.95). Catalysed by D-3-phosphoglycerate dehydrogenase / 2-oxoglutarate reductase: PCC8801_2377.
* Aminoacetone => Methylglyoxal. Aminoacetone + H2O + Oxygen <=> Methylglyoxal + Ammonia + Hydrogen peroxide (R02529, EC 1.4.3.4). Catalysed by monoamine oxidase: PCC8801_0817, PCC8801_3473.
* Glycine <=> Glyoxylate. Glycine + 2-Oxoglutarate <=> Glyoxylate + L-Glutamate (R00372, EC 2.6.1.44). Catalysed by alanine-glyoxylate transaminase / serine-glyoxylate transaminase / serine-pyruvate transaminase: PCC8801_3795.
* L-Serine <=> Hydroxypyruvate. L-Serine + Pyruvate <=> Hydroxypyruvate + L-Alanine (R00585, EC 2.6.1.51). Catalysed by alanine-glyoxylate transaminase / serine-glyoxylate transaminase / serine-pyruvate transaminase: PCC8801_3795.
* L-Serine <=> Glycine. L-Serine + Glyoxylate <=> Hydroxypyruvate + Glycine (R00588, EC 2.6.1.45). Catalysed by alanine-glyoxylate transaminase / serine-glyoxylate transaminase / serine-pyruvate transaminase: PCC8801_3795.
* L-Serine => L-Tryptophan. L-Serine + Indoleglycerol phosphate <=> L-Tryptophan + D-Glyceraldehyde 3-phosphate + H2O (R02722, EC 4.2.1.20). Catalysed by tryptophan synthase alpha chain: PCC8801_1490; tryptophan synthase beta chain: PCC8801_1749.
* D-Glycerate => 3-Phospho-D-glycerate. ATP + D-Glycerate <=> ADP + 3-Phospho-D-glycerate (R01514, EC 2.7.1.31). Catalysed by D-glycerate 3-kinase: PCC8801_1940.
* 2-Phospho-D-glycerate <=> 3-Phospho-D-glycerate (R01518, EC 5.4.2.12). Catalysed by 2,3-bisphosphoglycerate-independent phosphoglycerate mutase: PCC8801_2264.

The pathway described above: Glycine, serine and threonine metabolism - Rippkaea orientalis PCC 8801
KEGG pathway cyp00260
Class: Metabolism > Amino acid metabolism

Modules complete in this genome:
* Threonine biosynthesis, aspartate => homoserine => threonine (M00018)
* Glycine cleavage system (M00621)
